Organism: Coprinopsis cinerea okayama7#130. Proteins placed by automatic annotation (unreviewed entries).

Sub-pathway: 2-hydroxy-3-oxobutyl phosphate from D-ribulose 5-phosphate
Step 1 of 1: 3,4-dihydroxy-2-butanone-4-phosphate synthase (EC 4.1.99.12). Genes: CC1G_00964 (A8N989)
  D-ribulose 5-phosphate = (2S)-2-hydroxy-3-oxobutyl phosphate + formate + H(+) [RHEA:18457]

Sub-pathway: riboflavin from 2-hydroxy-3-oxobutyl phosphate and 5-amino-6-(D-ribitylamino)uracil
Step 1 of 2: 6,7-dimethyl-8-ribityllumazine synthase (EC 2.5.1.78). Genes: CC1G_01137 (A8NEM7)
  (2S)-2-hydroxy-3-oxobutyl phosphate + 5-amino-6-(D-ribitylamino)uracil = 6,7-dimethyl-8-(1-D-ribityl)lumazine + phosphate + 2 H2O + H(+) [RHEA:26152]

Pathway: riboflavin biosynthesis (cofactor biosynthesis) in Coprinopsis cinerea okayama7#130.
